Fatty acids biosynthesis in Dorea formicigenerans ATCC 27755

Genome GCF_025150245.1 (Clostridia); 9 of 15 orthologous groups present.

- AccA, Acetyl-CoA carboxylase alpha subunit (COG0825; EC 6.4.1.2): NQ560_RS13480 (WP_005333206.1, 566 aa)
- AccB, Biotin carboxyl carrier protein (COG0511): NQ560_RS13495 (WP_005333190.1, 160 aa), NQ560_RS13550 (WP_005333164.1, 153 aa)
- AccD, Acetyl-CoA carboxylase beta subunit (COG0777; EC 6.4.1.2): NQ560_RS13480 (WP_005333206.1, 566 aa)
- FabD, Malonyl CoA-acyl carrier protein transacylase (COG0331; EC 2.3.1.39): NQ560_RS13510 (WP_005333186.1, 302 aa)
- FabH, 3-oxoacyl-[acyl-carrier-protein] synthase III (COG0332; EC 2.3.1.41;EC 2.3.1.180): NQ560_RS13525 (WP_040015494.1, 330 aa)
- FabG, 3-oxoacyl-[acyl-carrier-protein] reductase (COG1028; EC 1.1.1.100): NQ560_RS02730 (WP_005341128.1, 266 aa), NQ560_RS02735 (WP_005335998.1, 245 aa), NQ560_RS05500 (WP_005330437.1, 248 aa), NQ560_RS13505 (WP_081445667.1, 245 aa)
- FabA, 3-hydroxymyristoyl/3-hydroxydecanoyl-[acyl carrier protein] dehydratase (COG0764; EC 4.2.1.59): NQ560_RS13490 (WP_005333191.1, 142 aa)
- FabB, 3-oxoacyl-[acyl-carrier-protein] synthase (COG0304; EC 2.3.1.41): NQ560_RS13500 (WP_005333189.1, 418 aa)
- AcpP, Acyl carrier protein (COG0236): NQ560_RS08010 (WP_005336507.1, 78 aa), NQ560_RS13520 (WP_005333177.1, 75 aa)
Not found in this genome: AccC (COG0439), FabI (COG0623), PaaJ (COG0183), FadB (COG1250), CaiD (COG1024), CaiA (COG1960)
